One subsystem of EMBL GEMs Aliagarivorans marinus DSM 23064, a genome-scale metabolic model of Aliagarivorans marinus DSM 23064: 189 reactions and 136 genes (part 1 of 2).
The model file names no subsystems; reactions are grouped by the subsystem or pathway that their identifiers have in BiGG, VMH, KEGG or MetaCyc, so a group may be only a fragment of its pathway.

1. (R)-Propane-1,2-diol facilitated transport (periplasm)
   (R)-Propane-1,2-diol [periplasm] <-> (R)-Propane-1,2-diol [cytosol]

2. 1,4-alpha-D-glucan transport via ABC system (periplasm)
   ATP [cytosol] + H2O [cytosol] + 1,4-alpha-D-glucan [periplasm] -> 1,4-alpha-D-glucan [cytosol] + ADP [cytosol] + H+ [cytosol] + Phosphate [cytosol]
   Genes: WP_026960188.1 and WP_026960190.1 and WP_026960191.1 and WP_026972775.1

3. D Glycerate 2 phosphate phosphate antiporter periplasm
   Phosphate [cytosol] + D-Glycerate 2-phosphate [periplasm] -> D-Glycerate 2-phosphate [cytosol] + Phosphate [periplasm]

4. 3-hydroxypropionate transport via proton symport (periplasm)
   3-Hydroxypropanoate [cytosol] + H+ [cytosol] -> 3-Hydroxypropanoate [periplasm] + H+ [periplasm]

5. 3 Phospho D glycerate phosphate antiporter periplasm
   Phosphate [cytosol] + 3-Phospho-D-glycerate [periplasm] -> 3-Phospho-D-glycerate [cytosol] + Phosphate [periplasm]

6. 4 hydroxyphenylacetate transport in via proton symport periplasm
   H+ [periplasm] + 4-Hydroxyphenylacetate [periplasm] -> H+ [cytosol] + 4-Hydroxyphenylacetate [cytosol]
   Genes: WP_026972137.1

7. 4-hydroxy-L-threonine transport
   H+ [periplasm] + 4-Hydroxy-L-threonine [periplasm] <-> 4-Hydroxy-L-threonine [cytosol] + H+ [cytosol]

8. Acetoacetate transport via proton symport  (periplasm)
   Acetoacetate [periplasm] + H+ [periplasm] <-> Acetoacetate [cytosol] + H+ [cytosol]

9. Acetaldehyde reversible transport (periplasm)
   Acetaldehyde [periplasm] <-> Acetaldehyde [cytosol]
   Genes: none (spontaneous)

10. N-Acetyl-D-glucosamine transport via PEP:Pyr PTS  (periplasm)
   Phosphoenolpyruvate [cytosol] + N-Acetyl-D-glucosamine [periplasm] -> N-Acetyl-D-glucosamine 6-phosphate [cytosol] + Pyruvate [cytosol]
   Genes: (WP_026959230.1 and WP_026972499.1) or (WP_026957251.1 and WP_026959230.1 and WP_026973232.1) or (WP_026957251.1 and WP_026959230.1 and WP_026973232.1 and WP_026973233.1)

11. Pyruvate reversible transport via proton symport (periplasm)
   H+ [periplasm] + Pyruvate [periplasm] <-> H+ [cytosol] + Pyruvate [cytosol]
   Genes: WP_026972504.1

12. Cisaconitate transport periplasm
   Cis-Aconitate [periplasm] -> Cis-Aconitate [cytosol]

13. O-Acetyl-L-serine export via facilitated transport
   O-Acetyl-L-serine [cytosol] -> O-Acetyl-L-serine [periplasm]
   Genes: WP_026971689.1 or WP_026972960.1

14. Acetate reversible transport via proton symport (periplasm)
   Acetate [periplasm] + H+ [periplasm] <-> Acetate [cytosol] + H+ [cytosol]
   Genes: WP_026972504.1

15. Na+/Acetate symport (periplasm)
   Acetate [periplasm] + Sodium [periplasm] <-> Acetate [cytosol] + Sodium [cytosol]
   Genes: WP_026972504.1

16. Adenine transport via proton symport (reversible) (periplasm)
   Adenine [periplasm] + H+ [periplasm] <-> Adenine [cytosol] + H+ [cytosol]
   Genes: WP_026970423.1 or WP_026970644.1

17. L-alanine transport via ABC system (periplasm)
   ATP [cytosol] + H2O [cytosol] + L-Alanine [periplasm] -> ADP [cytosol] + L-Alanine [cytosol] + H+ [cytosol] + Phosphate [cytosol]
   Genes: WP_026970710.1 and WP_026970711.1 and WP_026970712.1 and WP_026970713.1 and WP_026970714.1

18. D-alanyl-D-alanine (DalaDala) transport via ABC system (periplasm)
   ATP [cytosol] + H2O [cytosol] + D-Alanyl-D-alanine [periplasm] -> ADP [cytosol] + D-Alanyl-D-alanine [cytosol] + H+ [cytosol] + Phosphate [cytosol]
   Genes: WP_026958480.1 and WP_026972993.1 and WP_026972995.1 and WP_035480706.1 and WP_035480709.1

19. L-alanine transport in via sodium symport (periplasm)
   L-Alanine [periplasm] + Sodium [periplasm] -> L-Alanine [cytosol] + Sodium [cytosol]
   Genes: WP_051333773.1

20. Allantoin transport in via proton symport (periplasm)
   Allantoin [periplasm] + H+ [periplasm] <-> Allantoin [cytosol] + H+ [cytosol]
   Genes: WP_026972806.1

21. Arsenite transporter via sodium antiport (periplasm)
   Arsenite [cytosol] + Sodium [periplasm] -> Sodium [cytosol] + Arsenite [periplasm]
   Genes: WP_026970782.1

22. L-aspartate transport via ABC system (periplasm), EC 3.6.3.21
   ATP [cytosol] + H2O [cytosol] + L-Aspartate [periplasm] -> ADP [cytosol] + L-Aspartate [cytosol] + H+ [cytosol] + Phosphate [cytosol]
   Genes: WP_026960111.1 and WP_026960112.1 and WP_026960114.1 and WP_026972393.1

23. L-asparate transport via proton symport (3 H) (periplasm)
   L-Aspartate [periplasm] + 3 H+ [periplasm] -> L-Aspartate [cytosol] + 3 H+ [cytosol]
   Genes: WP_026970436.1 or WP_026973397.1

24. L-aspartate transport in via proton symport (periplasm)
   L-Aspartate [periplasm] + H+ [periplasm] -> L-Aspartate [cytosol] + H+ [cytosol]
   Genes: WP_026971681.1 or WP_035479379.1

25. Butanol transport via proton symport (periplasm)
   H+ [periplasm] + Butanol [periplasm] <-> H+ [cytosol] + Butanol [cytosol]

26. Butanesulfonate transport via ABC system (periplasm)
   ATP [cytosol] + H2O [cytosol] + Butanesulfonate [periplasm] -> ADP [cytosol] + Butanesulfonate [cytosol] + H+ [cytosol] + Phosphate [cytosol]
   Genes: WP_026958864.1 and WP_026970877.1 and WP_026970878.1

27. Butyrate transport via proton symport, reversible (periplasm)
   Butyrate (n-C4:0) [periplasm] + H+ [periplasm] <-> Butyrate (n-C4:0) [cytosol] + H+ [cytosol]
   Genes: WP_026972504.1

28. Butyrate transport via sodium symport (periplasm)
   Butyrate (n-C4:0) [periplasm] + Sodium [periplasm] -> Butyrate (n-C4:0) [cytosol] + Sodium [cytosol]
   Genes: WP_026972504.1

29. L-Cysteinylglycine (Cys-Gly) transport via ABC system (periplasm)
   ATP [cytosol] + H2O [cytosol] + Cys-Gly [periplasm] -> ADP [cytosol] + Cys-Gly [cytosol] + H+ [cytosol] + Phosphate [cytosol]
   Genes: WP_026958480.1 and WP_026972993.1 and WP_026972995.1 and WP_035480706.1 and WP_035480709.1

30. Choline transport via proton symport (periplasm)
   Choline [periplasm] + H+ [periplasm] -> Choline [cytosol] + H+ [cytosol]
   Genes: WP_026970800.1 or WP_026972715.1

31. Chitobiose transport via PEP:Pyr PTS (periplasm)
   Phosphoenolpyruvate [cytosol] + N,N'-diacetylchitobiose [periplasm] -> Diacetylchitobiose-6-phosphate [cytosol] + Pyruvate [cytosol]
   Genes: WP_026973233.1

32. CO2 transporter via diffusion (periplasm)
   CO2 [periplasm] <-> CO2 [cytosol]
   Genes: none (spontaneous)

33. Cytosine transport in via proton symport (periplasm)
   Cytosine [periplasm] + H+ [periplasm] -> Cytosine [cytosol] + H+ [cytosol]
   Genes: WP_026973336.1

34. D-cysteine uptake via ABC system (periplasm)
   ATP [cytosol] + H2O [cytosol] + D-Cysteine [periplasm] -> ADP [cytosol] + D-Cysteine [cytosol] + H+ [cytosol] + Phosphate [cytosol]

35. 2-dehydro-3-deoxy-D-gluconate transport via proton symport, reversible (periplasm)
   2-Dehydro-3-deoxy-D-gluconate [periplasm] + H+ [periplasm] <-> 2-Dehydro-3-deoxy-D-gluconate [cytosol] + H+ [cytosol]

36. Deoxy D ribose transport via proton symport periplasm
   H+ [periplasm] + Deoxyribose [periplasm] <-> H+ [cytosol] + Deoxyribose [cytosol]

37. 1-deoxy-d-xyluose transport
   H+ [periplasm] + 1-deoxy-D-xylulose [periplasm] -> 1-deoxy-D-xylulose [cytosol] + H+ [cytosol]

38. Ethanesulfonate transport via ABC system (periplasm)
   ATP [cytosol] + H2O [cytosol] + Ethanesulfonate [periplasm] -> ADP [cytosol] + Ethanesulfonate [cytosol] + H+ [cytosol] + Phosphate [cytosol]
   Genes: WP_026958864.1 and WP_026970877.1 and WP_026970878.1

39. Ethanol reversible transport via diffusion (periplasm)
   Ethanol [periplasm] <-> Ethanol [cytosol]
   Genes: none (spontaneous)

40. Formaldehyde transport via diffusion (periplasm)
   Formaldehyde [periplasm] <-> Formaldehyde [cytosol]
   Genes: none (spontaneous)

41. Iron (III) transport via ABC system (GTP) (periplasm)
   GTP [cytosol] + H2O [cytosol] + Fe3+ [periplasm] -> Fe3+ [cytosol] + GDP [cytosol] + H+ [cytosol] + Phosphate [cytosol]
   Genes: WP_026973320.1

42. Enterochelin transport (secretion)
   Enterochelin [cytosol] + H+ [periplasm] -> H+ [cytosol] + Enterochelin [periplasm]

43. Fumarate transport via proton symport (3 H) (periplasm)
   Fumarate [periplasm] + 3 H+ [periplasm] -> Fumarate [cytosol] + 3 H+ [cytosol]
   Genes: WP_026970436.1 or WP_026972145.1 or WP_026973397.1

44. Succinate:fumarate antiporter (periplasm)
   Succinate [cytosol] + Fumarate [periplasm] <-> Fumarate [cytosol] + Succinate [periplasm]
   Genes: WP_026970436.1 or WP_026972145.1 or WP_026973397.1

45. Succintate transport via proton symport (3 H) (periplasm)
   3 H+ [periplasm] + Succinate [periplasm] -> 3 H+ [cytosol] + Succinate [cytosol]
   Genes: WP_026970436.1 or WP_026973397.1

46. Sn-glycerol-3-phosphocholine transport via ABC system (periplasm)
   ATP [cytosol] + H2O [cytosol] + Sn-Glycero-3-phosphocholine [periplasm] -> ADP [cytosol] + Sn-Glycero-3-phosphocholine [cytosol] + H+ [cytosol] + Phosphate [cytosol]

47. Sn-glycerol-3-phosphoethanolamine transport via ABC system (periplasm)
   ATP [cytosol] + H2O [cytosol] + Sn-Glycero-3-phospho-1-inositol [periplasm] -> ADP [cytosol] + Sn-Glycero-3-phospho-1-inositol [cytosol] + H+ [cytosol] + Phosphate [cytosol]

48. Sn-glycerol-3-phosphoserine transport via ABC system (periplasm)
   ATP [cytosol] + H2O [cytosol] + Glycerophosphoserine [periplasm] -> ADP [cytosol] + Glycerophosphoserine [cytosol] + H+ [cytosol] + Phosphate [cytosol]

49. D-galactose transport via ABC system (periplasm), EC 3.6.3.17
   ATP [cytosol] + H2O [cytosol] + D-Galactose [periplasm] -> ADP [cytosol] + D-Galactose [cytosol] + H+ [cytosol] + Phosphate [cytosol]
   Genes: WP_026973145.1 and WP_026973146.1 and WP_026973147.1

50. L-galactonate transport via proton symport (periplasm)
   L-Galactonate [periplasm] + H+ [periplasm] -> L-Galactonate [cytosol] + H+ [cytosol]

51. D-galactonate transport via proton symport (periplasm)
   D-Galactonate [periplasm] + H+ [periplasm] -> D-Galactonate [cytosol] + H+ [cytosol]

52. Galactitol transport via PEP:Pyr PTS (periplasm)
   Phosphoenolpyruvate [cytosol] + Galactitol [periplasm] -> Galactitol 1-phosphate [cytosol] + Pyruvate [cytosol]

53. D-galacturonate transport via proton symport, reversible (periplasm)
   D-Galacturonate [periplasm] + H+ [periplasm] <-> D-Galacturonate [cytosol] + H+ [cytosol]

54. D-glucose transport via ABC system (periplasm), EC 3.6.3.17
   ATP [cytosol] + H2O [cytosol] + D-Glucose [periplasm] -> ADP [cytosol] + D-Glucose [cytosol] + H+ [cytosol] + Phosphate [cytosol]
   Genes: WP_026973145.1 and WP_026973146.1 and WP_026973147.1

55. D-gluconate transport via proton symport, reversible (periplasm)
   D-Gluconate [periplasm] + H+ [periplasm] <-> D-Gluconate [cytosol] + H+ [cytosol]
   Genes: WP_026972788.1

56. D-glucose transport via PEP:Pyr PTS (periplasm)
   Phosphoenolpyruvate [cytosol] + D-Glucose [periplasm] -> D-Glucose 6-phosphate [cytosol] + Pyruvate [cytosol]
   Genes: (WP_026959230.1 and WP_026973232.1) or (WP_026957251.1 and WP_026959230.1 and WP_026973232.1) or (WP_026957251.1 and WP_026959230.1 and WP_026973232.1 and WP_026973233.1)

57. D-glucose transport in via proton symport (periplasm)
   D-Glucose [periplasm] + H+ [periplasm] -> D-Glucose [cytosol] + H+ [cytosol]
   Genes: WP_026970744.1

58. L-glutamine transport via ABC system (periplasm), EC 3.6.3.21
   ATP [cytosol] + H2O [cytosol] + L-Glutamine [periplasm] -> ADP [cytosol] + L-Glutamine [cytosol] + H+ [cytosol] + Phosphate [cytosol]
   Genes: (WP_026959386.1 and WP_026972538.1) or (WP_026959386.1 and WP_026972537.1 and WP_026972538.1)

59. L-glutamate transport via ABC system (periplasm), EC 3.6.3.21
   ATP [cytosol] + H2O [cytosol] + L-Glutamate [periplasm] -> ADP [cytosol] + L-Glutamate [cytosol] + H+ [cytosol] + Phosphate [cytosol]
   Genes: WP_026960111.1 and WP_026960112.1 and WP_026960114.1 and WP_026972393.1

60. L-glutamate transport via proton symport, reversible (periplasm)
   L-Glutamate [periplasm] + H+ [periplasm] <-> L-Glutamate [cytosol] + H+ [cytosol]
   Genes: WP_026971681.1 or WP_035479379.1

61. Na+/glutamate symport (periplasm)
   L-Glutamate [periplasm] + Sodium [periplasm] -> L-Glutamate [cytosol] + Sodium [cytosol]
   Genes: WP_026971098.1 or WP_026973273.1

62. Glycine betaine transport via proton symport (periplasm)
   Glycine betaine [periplasm] + H+ [periplasm] -> Glycine betaine [cytosol] + H+ [cytosol]

63. Sn-Glycerol 2-phosphate transport via ABC system (periplasm)
   ATP [cytosol] + H2O [cytosol] + Glycerol 2-phosphate [periplasm] -> ADP [cytosol] + Glycerol 2-phosphate [cytosol] + H+ [cytosol] + Phosphate [cytosol]

64. Glycerol transport via channel (periplasm)
   Glycerol [cytosol] <-> Glycerol [periplasm]
   Genes: none (spontaneous)

65. Glycine transport in via sodium symport (periplasm)
   Glycine [periplasm] + Sodium [periplasm] -> Glycine [cytosol] + Sodium [cytosol]
   Genes: WP_051333773.1

66. Guanine transport in via proton symport (periplasm)
   Guanine [periplasm] + H+ [periplasm] -> Guanine [cytosol] + H+ [cytosol]
   Genes: WP_026970644.1

67. Guanine transport via diffusion (periplasm)
   Guanine [periplasm] <-> Guanine [cytosol]
   Genes: WP_026970644.1

68. Bicarbonate transport (Na/HCO3 cotransport periplasme)
   Sodium [periplasm] + Bicarbonate [periplasm] -> Bicarbonate [cytosol] + Sodium [cytosol]
   Genes: WP_051333351.1

69. H2O transport via diffusion (periplasm)
   H2O [periplasm] <-> H2O [cytosol]
   Genes: none (spontaneous)

70. H2s transport (periplasm)
   Hydrogen sulfide [cytosol] -> Hydrogen sulfide [periplasm]
   Genes: none (spontaneous)

71. Hydrogen transport diffusion (periplasm)
   H2 [periplasm] <-> H2 [cytosol]
   Genes: none (spontaneous)

72. 3-hydroxycinnamic acid transport via proton symport, reversible (periplasm)
   3-hydroxycinnamic acid [periplasm] + H+ [periplasm] <-> 3-hydroxycinnamic acid [cytosol] + H+ [cytosol]

73. L-histidine transport via ABC system (periplasm), EC 3.6.3.21
   ATP [cytosol] + H2O [cytosol] + L-Histidine [periplasm] -> ADP [cytosol] + H+ [cytosol] + L-Histidine [cytosol] + Phosphate [cytosol]
   Genes: (WP_026959386.1 and WP_026972538.1) or (WP_026960111.1 and WP_026960112.1 and WP_026960114.1 and WP_026972393.1)

74. L-homoserineserine efflux via proton symport
   L-Homoserine [cytosol] + H+ [periplasm] -> H+ [cytosol] + L-Homoserine [periplasm]
   Genes: WP_026973319.1

75. ICITt kt
   H+ [periplasm] + Isocitrate [periplasm] <-> H+ [cytosol] + Isocitrate [cytosol]

76. L-isoleucine transport via ABC system (periplasm)
   ATP [cytosol] + H2O [cytosol] + L-Isoleucine [periplasm] -> ADP [cytosol] + H+ [cytosol] + L-Isoleucine [cytosol] + Phosphate [cytosol]
   Genes: (WP_026960111.1 and WP_026960112.1 and WP_026960114.1 and WP_026972393.1) or (WP_026970710.1 and WP_026970711.1 and WP_026970712.1 and WP_026970713.1 and WP_026970714.1)

77. L-isoleucine reversible transport via proton symport (periplasm)
   H+ [periplasm] + L-Isoleucine [periplasm] <-> H+ [cytosol] + L-Isoleucine [cytosol]
   Genes: WP_051333490.1

78. Indole transport via proton symport, irreversible (periplasm)
   H+ [cytosol] + Indole [cytosol] -> H+ [periplasm] + Indole [periplasm]
   Genes: WP_026971350.1 or WP_026972452.1 or (WP_026971350.1 and WP_026972451.1) or (WP_026971350.1 and WP_026972107.1 and WP_026972451.1)

79. Na+/myo-inositol symporter (periplasm)
   Myo-Inositol [periplasm] + Sodium [periplasm] -> Myo-Inositol [cytosol] + Sodium [cytosol]
   Genes: WP_026971291.1

80. Isethionate transport via ABC system (periplasm)
   ATP [cytosol] + H2O [cytosol] + Isethionic acid [periplasm] -> ADP [cytosol] + H+ [cytosol] + Isethionic acid [cytosol] + Phosphate [cytosol]
   Genes: WP_026958864.1 and WP_026970877.1 and WP_026970878.1

81. KDO(2)-lipid IV A transport via ABC system (periplasm)
   ATP [cytosol] + H2O [cytosol] + KDO(2)-lipid IV(A) [cytosol] -> ADP [cytosol] + H+ [cytosol] + Phosphate [cytosol] + KDO(2)-lipid IV(A) [periplasm]
   Genes: WP_026970295.1 or WP_026971010.1

82. L-alanyl-L-glutamate transport in via proton symport (periplasm)
   L-alanine-L-glutamate [periplasm] + H+ [periplasm] -> L-alanine-L-glutamate [cytosol] + H+ [cytosol]

83. L-leucine transport via ABC system (periplasm)
   ATP [cytosol] + H2O [cytosol] + L-Leucine [periplasm] -> ADP [cytosol] + H+ [cytosol] + L-Leucine [cytosol] + Phosphate [cytosol]
   Genes: (WP_026960111.1 and WP_026960112.1 and WP_026960114.1 and WP_026972393.1) or (WP_026970711.1 and WP_026970712.1 and WP_026970713.1 and WP_026970714.1) or (WP_026970710.1 and WP_026970711.1 and WP_026970712.1 and WP_026970713.1 and WP_026970714.1)

84. L-leucine reversible transport via proton symport (periplasm)
   H+ [periplasm] + L-Leucine [periplasm] <-> H+ [cytosol] + L-Leucine [cytosol]
   Genes: WP_051333490.1

85. Malate transport via proton symport (3 H) (periplasm)
   3 H+ [periplasm] + L-Malate [periplasm] -> 3 H+ [cytosol] + L-Malate [cytosol]
   Genes: WP_026970436.1 or WP_026973397.1

86. Maltose transport via ABC system (periplasm), EC 3.6.3.19
   ATP [cytosol] + H2O [cytosol] + Maltose [periplasm] -> ADP [cytosol] + H+ [cytosol] + Maltose [cytosol] + Phosphate [cytosol]
   Genes: WP_026960188.1 and WP_026960190.1 and WP_026960191.1 and WP_026972775.1

87. Maltohexaose transport via ABC system (periplasm)
   ATP [cytosol] + H2O [cytosol] + Maltohexaose [periplasm] -> ADP [cytosol] + H+ [cytosol] + Maltohexaose [cytosol] + Phosphate [cytosol]
   Genes: WP_026960188.1 and WP_026960190.1 and WP_026960191.1 and WP_026972775.1

88. Maltopentaose transport via ABC system (periplasm)
   ATP [cytosol] + H2O [cytosol] + Maltopentaose [periplasm] -> ADP [cytosol] + H+ [cytosol] + Maltopentaose [cytosol] + Phosphate [cytosol]
   Genes: WP_026960188.1 and WP_026960190.1 and WP_026960191.1 and WP_026972775.1

89. Maltotriose transport via ABC system (periplasm), EC 3.6.3
   ATP [cytosol] + H2O [cytosol] + Maltotriose [periplasm] -> ADP [cytosol] + H+ [cytosol] + Maltotriose [cytosol] + Phosphate [cytosol]
   Genes: WP_026960188.1 and WP_026960190.1 and WP_026960191.1 and WP_026972775.1

90. Maltotetraose transport via ABC system (periplasm), EC 3.6.3
   ATP [cytosol] + H2O [cytosol] + Maltotetraose [periplasm] -> ADP [cytosol] + H+ [cytosol] + Maltotetraose [cytosol] + Phosphate [cytosol]
   Genes: WP_026960188.1 and WP_026960190.1 and WP_026960191.1 and WP_026972775.1

91. L-methionine transport via ABC system (periplasm)
   ATP [cytosol] + H2O [cytosol] + L-Methionine [periplasm] -> ADP [cytosol] + H+ [cytosol] + L-Methionine [cytosol] + Phosphate [cytosol]
   Genes: (WP_026972980.1 and WP_026972981.1) or (WP_026972980.1 and WP_026972981.1 and WP_051333690.1) or (WP_026960111.1 and WP_026960112.1 and WP_026960114.1 and WP_026972393.1)

92. Mannitol transport via PEP:Pyr PTS (periplasm)
   Phosphoenolpyruvate [cytosol] + D-Mannitol [periplasm] -> D-Mannitol 1-phosphate [cytosol] + Pyruvate [cytosol]
   Genes: (WP_026959230.1 and WP_026971325.1) or (WP_026959230.1 and WP_026971325.1 and WP_026973233.1)

93. Methanesulfonate transport via ABC system (periplasm)
   ATP [cytosol] + H2O [cytosol] + Methanesulfonate [periplasm] -> ADP [cytosol] + H+ [cytosol] + Methanesulfonate [cytosol] + Phosphate [cytosol]
   Genes: WP_026958864.1 and WP_026970877.1 and WP_026970878.1

94. Nicotinic acid uptake (periplasm)
   Nicotinate [periplasm] -> Nicotinate [cytosol]

95. NMN transport via NMN glycohydrolase (periplasm), EC 3.2.2.14
   H2O [cytosol] + NMN [periplasm] -> H+ [cytosol] + Nicotinamide [cytosol] + Alpha-D-Ribose 5-phosphate [cytosol]

96. Oxaloacetate transport via proton symport 2 H  periplasm
   2 H+ [periplasm] + Oxaloacetate [periplasm] -> 2 H+ [cytosol] + Oxaloacetate [cytosol]

97. Phosphatidate transport via ABC system (n-C12:0, periplasm)
   ATP [cytosol] + H2O [cytosol] + 1,2-didodecanoyl-sn-glycerol 3-phosphate [cytosol] -> ADP [cytosol] + H+ [cytosol] + Phosphate [cytosol] + 1,2-didodecanoyl-sn-glycerol 3-phosphate [periplasm]
   Genes: WP_026970295.1 or WP_026971010.1

98. Phosphatidate transport via ABC system (n-C14:0, periplasm)
   ATP [cytosol] + H2O [cytosol] + 1,2-ditetradecanoyl-sn-glycerol 3-phosphate [cytosol] -> ADP [cytosol] + H+ [cytosol] + Phosphate [cytosol] + 1,2-ditetradecanoyl-sn-glycerol 3-phosphate [periplasm]
   Genes: WP_026970295.1 or WP_026971010.1

99. Phosphatidate transport via ABC system (n-C14:1, periplasm)
   ATP [cytosol] + H2O [cytosol] + 1,2-ditetradec-7-enoyl-sn-glycerol 3-phosphate [cytosol] -> ADP [cytosol] + H+ [cytosol] + Phosphate [cytosol] + 1,2-ditetradec-7-enoyl-sn-glycerol 3-phosphate [periplasm]
   Genes: WP_026970295.1 or WP_026971010.1

100. Phosphatidate transport via ABC system (n-C16:0, periplasm)
   ATP [cytosol] + H2O [cytosol] + 1,2-dihexadecanoyl-sn-glycerol 3-phosphate [cytosol] -> ADP [cytosol] + H+ [cytosol] + Phosphate [cytosol] + 1,2-dihexadecanoyl-sn-glycerol 3-phosphate [periplasm]
   Genes: WP_026970295.1 or WP_026971010.1

101. Phosphatidate transport via ABC system (n-C16:1, periplasm)
   ATP [cytosol] + H2O [cytosol] + 1,2-dihexadec-9-enoyl-sn-glycerol 3-phosphate [cytosol] -> ADP [cytosol] + H+ [cytosol] + Phosphate [cytosol] + 1,2-dihexadec-9-enoyl-sn-glycerol 3-phosphate [periplasm]
   Genes: WP_026970295.1 or WP_026971010.1

102. Phosphatidate transport via ABC system (n-C18:0, periplasm)
   ATP [cytosol] + H2O [cytosol] + 1,2-dioctadecanoyl-sn-glycerol 3-phosphate [cytosol] -> ADP [cytosol] + H+ [cytosol] + Phosphate [cytosol] + 1,2-dioctadecanoyl-sn-glycerol 3-phosphate [periplasm]
   Genes: WP_026970295.1 or WP_026971010.1

103. Phosphatidate transport via ABC system (n-C18:1, periplasm)
   ATP [cytosol] + H2O [cytosol] + 1,2-dioctadec-11-enoyl-sn-glycerol 3-phosphate [cytosol] -> ADP [cytosol] + H+ [cytosol] + Phosphate [cytosol] + 1,2-dioctadec-11-enoyl-sn-glycerol 3-phosphate [periplasm]
   Genes: WP_026970295.1 or WP_026971010.1

Subsystem: Transport, Inner Membrane